MapMan bin: Protein biosynthesis > ribosome biogenesis > large ribosomal subunit (LSU) > LSU processome > pre-60S ribosomal subunit nuclear assembly > PES-BOP1-WDR12 (PeBoW) complex > component *(BOP1)
Species: Solanum tuberosum
Database: MapMan bin assignment (Mercator4 v7, UniTato)
Identifier: 17.1.2.2.1.1.2
Parent bin: Protein biosynthesis > ribosome biogenesis > large ribosomal subunit (LSU) > LSU processome > pre-60S ribosomal subunit nuclear assembly > PES-BOP1-WDR12 (PeBoW) complex

Genes assigned to this bin (1):
- Soltu.DM.01G042660
